Osmoregulated periplasmic glucan (OPG) biosynthesis in Pseudomonas spelaei

Class: Glycan metabolism. Proteins placed by automatic annotation (unreviewed entries).

Other members. Genes: mdoH (GNF76_09530, A0A6I3W359), opgG (GNF76_09535, A0A6I3W4X1), mdoD (GNF76_02790, A0A6I3W5H7)
